L-serine biosynthesis in Spodoptera exigua

Class: Amino-acid biosynthesis. Proteins placed by automatic annotation (unreviewed entries).

Sub-pathway: L-serine from 3-phospho-D-glycerate
Step 2 of 3: phosphoserine transaminase (EC 2.6.1.52). Genes: HW555_007631 (A0A835GGQ3), HW555_014151 (A0A835KXY3)
  O-phospho-L-serine + 2-oxoglutarate = 3-phosphooxypyruvate + L-glutamate [RHEA:14329]
  4-(phosphooxy)-L-threonine + 2-oxoglutarate = (R)-3-hydroxy-2-oxo-4-phosphooxybutanoate + L-glutamate [RHEA:16573]

Not placed at a step:
Other members. Genes: HW555_000950 (A0A835LAZ6)
